GMP biosynthesis in Pseudomonas indica

Class: Purine metabolism. Proteins placed by automatic annotation (unreviewed entries).

Sub-pathway: GMP from XMP (L-Gln route)
Step 1 of 1: GMP synthase (glutamine-hydrolyzing) (EC 6.3.5.2). Genes: guaA (SAMN05216186_11922, A0A1G9JDJ7)
  XMP + L-glutamine + ATP + H2O = GMP + L-glutamate + AMP + diphosphate + 2 H(+) [RHEA:11680]
